A KEGG organism pathway
Organism: Hyphococcus flavus (Prokaryotes > Bacteria > Alphaproteobacteria > Hyphococcus)
Derived from the reference map by orthology, which does not show that the pathway is active here.

Interactions and regulation (reference wiring, genes placed by orthology):
  PUV54_16400 [fliN] inhibits PUV54_01045 [cheY] by dephosphorylation.
  PUV54_01045 [cheY] acts indirectly on the complex of PUV54_16400 [fliN] + PUV54_16390 [fliG].
  The complex of PUV54_16400 [fliN] + PUV54_16390 [fliG] acts indirectly on the complex of motA + PUV54_07840 [motB]/PUV54_16360 [motB].

Genes:
  PUV54_01045: response regulator [K03413]
  PUV54_16390: FliG C-terminal domain-containing protein [K02410]
  PUV54_16400: FliM/FliN family flagellar motor switch protein [K02417]
  motA (PUV54_16430): flagellar motor stator protein MotA [K02556]
  PUV54_07840: peptidoglycan -binding protein [K02557]
  PUV54_16360: flagellar motor protein MotB [K02557]

This pathway is Bacterial chemotaxis - Hyphococcus flavus.
KEGG pathway hfl02030
Class: Cellular Processes > Cell motility
